Isopentenyl diphosphate biosynthesis via DXP pathway in Arcticibacter svalbardensis MN12-7

Class: Isoprenoid biosynthesis. Proteins placed by automatic annotation (unreviewed entries).

Sub-pathway: isopentenyl diphosphate from 1-deoxy-D-xylulose 5-phosphate
Step 1 of 6: 1-deoxy-D-xylulose-5-phosphate reductoisomerase (EC 1.1.1.267). Genes: dxr (ADIARSV_0592, R9GWL8)
  2-C-methyl-D-erythritol 4-phosphate + NADP(+) = 1-deoxy-D-xylulose 5-phosphate + NADPH + H(+) [RHEA:13717]
Step 2 of 6: 2-C-methyl-D-erythritol 4-phosphate cytidylyltransferase (EC 2.7.7.60). Genes: ispD (ADIARSV_1161, R9GVB9)
  2-C-methyl-D-erythritol 4-phosphate + CTP + H(+) = 4-CDP-2-C-methyl-D-erythritol + diphosphate [RHEA:13429]
Step 3 of 6: 4-(cytidine 5'-diphospho)-2-C-methyl-D-erythritol kinase (EC 2.7.1.148). Genes: ispE (ADIARSV_3569, R9GNZ4)
  4-CDP-2-C-methyl-D-erythritol + ATP = 4-CDP-2-C-methyl-D-erythritol 2-phosphate + ADP + H(+) [RHEA:18437]
Step 4 of 6: 2-C-methyl-D-erythritol 2,4-cyclodiphosphate synthase (EC 4.6.1.12). Genes: ispF (ADIARSV_3689, R9GW30)
  4-CDP-2-C-methyl-D-erythritol 2-phosphate = 2-C-methyl-D-erythritol 2,4-cyclic diphosphate + CMP [RHEA:23864]
Step 5 of 6: (E)-4-hydroxy-3-methylbut-2-enyl-diphosphate synthase (flavodoxin) (EC 1.17.7.3); (E)-4-hydroxy-3-methylbut-2-enyl-diphosphate synthase (ferredoxin) (EC 1.17.7.1). Genes: ispG (ADIARSV_1002, R9H3F1)
  (2E)-4-hydroxy-3-methylbut-2-enyl diphosphate + oxidized [flavodoxin] + H2O + 2 H(+) = 2-C-methyl-D-erythritol 2,4-cyclic diphosphate + reduced [flavodoxin] [RHEA:43604]
  (2E)-4-hydroxy-3-methylbut-2-enyl diphosphate + 2 oxidized [2Fe-2S]-[ferredoxin] + H2O = 2-C-methyl-D-erythritol 2,4-cyclic diphosphate + 2 reduced [2Fe-2S]-[ferredoxin] + H(+) [RHEA:26119]
